Pathway: D-Amino acid metabolism - Caenibius tardaugens
KEGG pathway ntd00470
Organism: Caenibius tardaugens (Prokaryotes > Bacteria > Alphaproteobacteria > Caenibius)
Projected from a reference pathway through KEGG orthologs, so not all of it need apply to this organism.
Class: Metabolism > Metabolism of other amino acids

Reactions:
- D-Arginine => 5-Guanidino-2-oxopentanoate. D-Arginine + Acceptor + H2O <=> 5-Guanidino-2-oxopentanoate + Ammonia + Reduced acceptor (R11018, EC 1.4.99.6). Catalysed by D-arginine dehydrogenase: EGO55_13025.
- L-Alanine <=> D-Alanine (R00401, EC 5.1.1.1). Catalysed by alanine racemase: alr (EGO55_19370).
- D-Alanine => D-Alanyl-D-alanine. ATP + 2 D-Alanine <=> ADP + Orthophosphate + D-Alanyl-D-alanine (R01150, EC 6.3.2.4). Catalysed by D-alanine-D-alanine ligase: EGO55_13270.
- L-Aspartate <=> D-Aspartate (R00491, EC 5.1.1.13). Catalysed by aspartate racemase: EGO55_00520.
- D-Glutamine => D-Glutamate. D-Glutamine + H2O <=> D-Glutamate + Ammonia (R01579, EC 3.5.1.2). Catalysed by phosphoribosylformylglycinamidine synthase subunit PurQ / glutaminase: purQ (EGO55_16550).
- D-Glutamate => UDP-N-acetylmuramoyl-L-alanyl-D-glutamate. ATP + UDP-N-acetylmuramoyl-L-alanine + D-Glutamate <=> ADP + Orthophosphate + UDP-N-acetylmuramoyl-L-alanyl-D-glutamate (R02783, EC 6.3.2.9). Catalysed by UDP-N-acetylmuramoylalanine--D-glutamate ligase: murD (EGO55_13245).
- L-Glutamate <=> D-Glutamate (R00260, EC 5.1.1.3). Catalysed by glutamate racemase: murI (EGO55_02080).
- LL-2,6-Diaminoheptanedioate <=> meso-2,6-Diaminoheptanedioate (R02735, EC 5.1.1.7). Catalysed by diaminopimelate epimerase: EGO55_15540.
- meso-2,6-Diaminoheptanedioate => L-Lysine. meso-2,6-Diaminoheptanedioate <=> L-Lysine + CO2 (R00451, EC 4.1.1.20). Catalysed by diaminopimelate decarboxylase: lysA (EGO55_14870), EGO55_20280.
